Pathway: Protein processing in endoplasmic reticulum - Brevundimonas staleyi
KEGG pathway bsta04141
Organism: Brevundimonas staleyi (Prokaryotes > Bacteria > Alphaproteobacteria > Brevundimonas)
Derived from the reference map by orthology, which does not show that the pathway is active here.
Class: Genetic Information Processing > Folding, sorting and degradation

The endoplasmic reticulum (ER) is a subcellular organelle where proteins are folded with the help of lumenal chaperones. Newly synthesized peptides enter the ER via the sec61 pore and are glycosylated. Correctly folded proteins are packaged into transport vesicles that shuttle them to the Golgi complex. Misfolded proteins are retained within the ER lumen in complex with molecular chaperones. Proteins that are terminally misfolded bind to BiP and are directed toward degradation through the proteasome in a process called ER-associated degradation (ERAD). Accumulation of misfolded proteins in the ER causes ER stress and activates a signaling pathway called the unfolded protein response (UPR). In certain severe situations, however, the protective mechanisms activated by the UPR are not sufficient to restore normal ER function and cells die by apoptosis.

## Genes
ACETK8_15165: glycoside hydrolase family 47 protein [K01230; EC 3.2.1.113]
